Organism: Afipia massiliensis. Proteins placed by automatic annotation (unreviewed entries).

Member: D-glycero-beta-D-manno-heptose 1-phosphate adenylyltransferase (EC 2.7.7.70); D-glycero-beta-D-manno-heptose-7-phosphate kinase (EC 2.7.1.167). Genes: rfaE1 (YH63_013680, A0A4U6BPR1)
  D-glycero-beta-D-manno-heptose 1-phosphate + ATP + H(+) = ADP-D-glycero-beta-D-manno-heptose + diphosphate [RHEA:27465]
  D-glycero-beta-D-manno-heptose 7-phosphate + ATP = D-glycero-beta-D-manno-heptose 1,7-bisphosphate + ADP + H(+) [RHEA:27473]
Member: lipid IVA 3-deoxy-D-manno-octulosonic acid transferase (EC 2.4.99.12). Genes: YH63_010125 (A0A4U6BSJ6)
  lipid IVA (E. coli) + CMP-3-deoxy-beta-D-manno-octulosonate = alpha-Kdo-(2->6)-lipid IVA (E. coli) + CMP + H(+) [RHEA:28066]

Pathway: LPS core biosynthesis (bacterial outer membrane biogenesis) in Afipia massiliensis.
